Pathway: RNA degradation - Bacteroides intestinalis
KEGG pathway bis03018
Organism: Bacteroides intestinalis (Prokaryotes > Bacteria > Bacteroidota > Bacteroides)
Projected from a reference pathway through KEGG orthologs, so not all of it need apply to this organism.
Class: Genetic Information Processing > Folding, sorting and degradation

Genes
DXK01_011190: phosphopyruvate hydratase [K01689; EC 4.2.1.11]
pnp (DXK01_007345): polyribonucleotide nucleotidyltransferase [K00962; EC 2.7.7.8]
DXK01_011995: DEAD/DEAH box helicase [K11927; EC 5.6.2.7]
DXK01_016095: DEAD/DEAH box helicase [K11927; EC 5.6.2.7]
rnr (DXK01_005575): ribonuclease R [K12573; EC 3.1.13.1]
DXK01_003995: DEAD/DEAH box helicase [K05592; EC 5.6.2.7]
DXK01_018295: DEAD/DEAH box helicase [K05592; EC 5.6.2.7]
recQ (DXK01_001455): DNA helicase RecQ [K03654; EC 5.6.2.4]
recQ (DXK01_021470): DNA helicase RecQ [K03654; EC 5.6.2.4]
DXK01_000810: RecQ family ATP-dependent DNA helicase [K03654; EC 5.6.2.4]
DXK01_007505: ATP-dependent DNA helicase RecQ [K03654; EC 5.6.2.4]
DXK01_013320: transcription termination factor Rho [K03628]
rny (DXK01_011680): ribonuclease Y [K18682; EC 3.1.-.-]
pfkA (DXK01_022170): 6-phosphofructokinase [K00850; EC 2.7.1.11]
dnaK (DXK01_012600): molecular chaperone DnaK [K04043]
groL (DXK01_021410): chaperonin GroEL [K04077; EC 5.6.1.7]
DXK01_021950: RNA degradosome polyphosphate kinase [K00937; EC 2.7.4.1]
DXK01_021960: HD domain-containing protein [K00970; EC 2.7.7.19]
